Organism: Gracilibacillus thailandensis. Proteins placed by automatic annotation (unreviewed entries).

Sub-pathway: iminoaspartate from L-aspartate (oxidase route)
Step 1 of 1: L-aspartate oxidase (EC 1.4.3.16). Genes: nadB (GH885_14270, A0A6N7R1W4)
  L-aspartate + O2 = iminosuccinate + H2O2 [RHEA:25876]

Sub-pathway: nicotinate D-ribonucleotide from nicotinate
Step 1 of 1: nicotinate phosphoribosyltransferase (EC 6.3.4.21). Genes: GH885_11370 (A0A6N7QXR4)
  5-phospho-alpha-D-ribose 1-diphosphate + nicotinate + ATP + H2O = nicotinate beta-D-ribonucleotide + ADP + phosphate + diphosphate [RHEA:36163]

Sub-pathway: quinolinate from iminoaspartate
Step 1 of 1: quinolinate synthase (EC 2.5.1.72). Genes: nadA (GH885_14280, A0A6N7QZJ1)
  iminosuccinate + dihydroxyacetone phosphate = quinolinate + phosphate + 2 H2O + H(+) [RHEA:25888]

Sub-pathway: nicotinate D-ribonucleotide from quinolinate
Step 1 of 1: nicotinate-nucleotide diphosphorylase (carboxylating) (EC 2.4.2.19). Genes: nadC (GH885_14275, A0A6N7R3E4)
  nicotinate beta-D-ribonucleotide + CO2 + diphosphate = quinolinate + 5-phospho-alpha-D-ribose 1-diphosphate + 2 H(+) [RHEA:12733]

Sub-pathway: deamido-NAD(+) from nicotinate D-ribonucleotide
Step 1 of 1: nicotinate-nucleotide adenylyltransferase (EC 2.7.7.18). Genes: nadD (GH885_08200, A0A6N7R014)
  nicotinate beta-D-ribonucleotide + ATP + H(+) = deamido-NAD(+) + diphosphate [RHEA:22860]

Sub-pathway: NAD(+) from deamido-NAD(+) (ammonia route)
Step 1 of 1: NAD(+) synthase (EC 6.3.1.5). Genes: nadE (GH885_11375, A0A6N7QZK2)
  deamido-NAD(+) + NH4(+) + ATP = AMP + diphosphate + NAD(+) + H(+) [RHEA:21188]

Pathway: NAD(+) biosynthesis (cofactor biosynthesis) in Gracilibacillus thailandensis.
